Molybdopterin biosynthesis in Clavibacter michiganensis subsp. michiganensis NCPPB 382

Class: Cofactor biosynthesis. Proteins placed by automatic annotation (unreviewed entries).

Member: molybdopterin molybdotransferase (EC 2.10.1.1). Genes: moaA1 (CMM_2314, A5CTG0)
  adenylyl-molybdopterin + molybdate = Mo-molybdopterin + AMP + H(+) [RHEA:35047]
Member: GTP 3',8-cyclase (EC 4.1.99.22). Genes: moaA2 (CMM_2346, A5CTJ2)
  GTP + AH2 + S-adenosyl-L-methionine = (8S)-3',8-cyclo-7,8-dihydroguanosine 5'-triphosphate + 5'-deoxyadenosine + L-methionine + A + H(+) [RHEA:49576]
Member: cyclic pyranopterin monophosphate synthase (EC 4.6.1.17). Genes: moaC (CMM_2313, A5CTF9)
  (8S)-3',8-cyclo-7,8-dihydroguanosine 5'-triphosphate = cyclic pyranopterin phosphate + diphosphate [RHEA:49580]
Other members. Genes: moaB (CMM_2312, A5CTF8)
